(S)-allantoin degradation in Leucothrix arctica

Class: Nitrogen metabolism. Proteins placed by automatic annotation (unreviewed entries).

Sub-pathway: (S)-ureidoglycolate from allantoate (aminidohydrolase route)
Step 1 of 1: allantoicase (EC 3.5.3.4). Genes: alc (DKT75_06100, A0A317CG15)
  allantoate + H2O = (S)-ureidoglycolate + urea [RHEA:11016]
